# Prostate cancer - Rattus norvegicus (rat)
KEGG pathway rno05215
Organism: Rattus norvegicus (rat) (Eukaryotes > Animals > Mammals > Rodents)
Derived from the reference map by orthology, which does not show that the pathway is active here.
Class: Human Diseases > Cancer: specific types

Prostate cancer constitutes a major health problem in Western countries. It is the most frequently diagnosed cancer among men and the second leading cause of male cancer deaths. The identification of key molecular alterations in prostate-cancer cells implicates carcinogen defenses (GSTP1), growth-factor-signaling pathways (NKX3.1, PTEN, and p27), and androgens (AR) as critical determinants of the phenotype of prostate-cancer cells. Glutathione S-transferases (GSTP1) are detoxifying enzymes. Cells of prostatic intraepithelial neoplasia, devoid of GSTP1, undergo genomic damage mediated by carcinogens. NKX3.1, PTEN, and p27 regulate the growth and survival of prostate cells in the normal prostate. Inadequate levels of PTEN and NKX3.1 lead to a reduction in p27 levels and to increased proliferation and decreased apoptosis. Androgen receptor (AR) is a transcription factor that is normally activated by its androgen ligand. During androgen withdrawal therapy, the AR signal transduction pathway also could be activated by amplification of the AR gene, by AR gene mutations, or by altered activity of AR coactivators. Through these mechanisms, tumor cells lead to the emergence of androgen-independent prostate cancer.

## Interactions and regulation (reference wiring, genes placed by orthology)
* Gstp1/Gstp3/100911464 [GSTP] has lost its interaction with 2-Amino-1-methyl-6-phenylimidazo[4,5-b]pyridine.
* Cdkn1b has lost its interaction with the complex of Cdk2 + Ccne1/Ccne2.
* The complex of Cdk2 + Ccne1/Ccne2 phosphorylates Rb1.
* Pten has lost its interaction with Phosphatidylinositol-3,4,5-trisphosphate.
* Nkx3-1 has lost its interaction with Akt1/Akt2/Akt3.
* Akt1/Akt2/Akt3 activates Mdm2, Chuk/Ikbkb/Ikbkg and Mtor by phosphorylation.
* Akt1/Akt2/Akt3 inhibits Casp9, Bad, Foxo1, Cdkn1a, Cdkn1b and Gsk3b by phosphorylation.
* Chuk/Ikbkb/Ikbkg phosphorylates Nfkbia.
* Mdm2 inhibits Tp53.
* Gsk3b inhibits Atf4 group (Atf4, Creb1, Creb5, Creb3, Creb3l4, Creb3l3, Creb3l1, Creb3l2) and Ctnnb1 by phosphorylation.
* Atf4 group inhibits Ep300/Crebbp.
* Ep300/Crebbp has lost its interaction with Tp53.
* Ctnnb1 inhibits Ep300/Crebbp.
* Ctnnb1 activates Tcf7 group (Tcf7, Tcf7l1, Tcf7l2, Lef1).
* Tcf7 group induces expression of Ccnd1.
* E2f1/E2f2/E2f3 dissociates from Rb1.
* Egf group (Egf, Pdgfa, Pdgfb, Ins1, Ins2, Pdgfd, Pdgfc, Igf1, Tgfa) activates Egfr group (Egfr, Fgfr1, Pdgfra, Erbb2, Insrr, Igf1r, Pdgfrb, Fgfr2).
* Egfr group activates Pik3ca group (Pik3ca, Pik3cd, Pik3cb, Pik3r1, Pik3r2, Pik3r3, 134484121 [PIK3CA_B_D]) and Grb2.
* Pik3ca group activates Pdpk1 and Akt1/Akt2/Akt3 via Phosphatidylinositol-3,4,5-trisphosphate.
* Pdpk1 activates Akt1/Akt2/Akt3 by phosphorylation.
* Grb2 activates Sos1/Sos2.
* Sos1/Sos2 activates Hras group (Hras, Hrasl1, Kras, Nras).
* Hras group activates Braf/Raf1/Araf.
* Braf/Raf1/Araf activates Map2k1/Map2k2 by phosphorylation.
* Map2k1/Map2k2 activates Mapk1/Mapk3 by phosphorylation.
* Mapk1/Mapk3 acts indirectly on Ar.
* Nfkb1/Rela dissociates from Nfkbia.
* Nfkb1/Rela induces expression of Bcl2.
* Dihydrotestosterone activates the complex of Ar + Hsp90aa1/Hsp90ab1/Hsp90b1.
* The complex of Ar + Hsp90aa1/Hsp90ab1/Hsp90b1 activates Ar.
* Testosterone activates the complex of Ar + Hsp90aa1/Hsp90ab1/Hsp90b1.
* Progesterone/Flutamide/Estradiol-17beta activates the complex of Ar + Hsp90aa1/Hsp90ab1/Hsp90b1.

## Genes
* 100911464: glutathione S-transferase P-like [K23790; EC 2.5.1.18]
* Braf (114486): serine/threonine-protein kinase B-raf isoform X6 [K04365; EC 2.7.11.1]
* Cdkn1a (114851): cyclin-dependent kinase inhibitor 1 [K06625]
* Mapk1 (116590): mitogen-activated protein kinase 1 [K04371; EC 2.7.11.24]
* Il1r2 (117022): interleukin-1 receptor type 2 precursor [K04387]
* 134484121: LOW QUALITY PROTEIN: phosphatidylinositol 4,5-bisphosphate 3-kinase catalytic subunit alpha isoform-like [K00922; EC 2.7.1.153]
* Tmprss2 (156435): transmembrane protease serine 2 [K09633; EC 3.4.21.122]
* Lef1 (161452): lymphoid enhancer-binding factor 1 [K04492]
* Map2k1 (170851): dual specificity mitogen-activated protein kinase kinase 1 [K04368; EC 2.7.12.2]
* Erg (170909): transcriptional regulator ERG [K09435]
* Pik3ca (170911): phosphatidylinositol 4,5-bisphosphate 3-kinase catalytic subunit alpha isoform [K00922; EC 2.7.1.153]
* Ep300 (170915): LOW QUALITY PROTEIN: histone acetyltransferase p300 [K04498; EC 2.3.1.48]
* Mmp3 (171045): stromelysin-1 preproprotein [K01394; EC 3.4.24.17]
* Folr1 (171049): folate receptor alpha precursor [K13649]
* Akt1 (24185): RAC-alpha serine/threonine-protein kinase [K04456; EC 2.7.11.1]
* Ar (24208): androgen receptor [K08557]
* Bcl2 (24224): apoptosis regulator Bcl-2 [K02161]
* Egfr (24329): epidermal growth factor receptor precursor [K04361; EC 2.7.10.1]
* Erbb2 (24337): receptor tyrosine-protein kinase erbB-2 precursor [K05083; EC 2.7.10.1]
* Grm1 (24414): metabotropic glutamate receptor 1 isoform alpha precursor [K04603]
* Grm5 (24418): metabotropic glutamate receptor 5 precursor [K04604]
* Gstp1 (24426): glutathione S-transferase P [K23790; EC 2.5.1.18]
* Igf1 (24482): insulin-like growth factor I isoform d preproprotein [K05459]
* Ins1 (24505): insulin-1 preproprotein [K04526]
* Ins2 (24506): insulin-2 preproprotein [K04526]
* Kras (24525): GTPase KRas [K07827]
* Nras (24605): GTPase NRas [K07828]
* Pdgfb (24628): platelet-derived growth factor subunit B precursor [K17386]
* Pdgfrb (24629): platelet-derived growth factor receptor beta precursor [K05089; EC 2.7.10.1]
* Raf1 (24703): RAF proto-oncogene serine/threonine-protein kinase [K04366; EC 2.7.11.1]
* Rb1 (24708): retinoblastoma-associated protein [K06618]
* Tgfa (24827): protransforming growth factor alpha preproprotein [K08774]
* Tp53 (24842): cellular tumor antigen p53 [K04451]
* Fgfr2 (25022): fibroblast growth factor receptor 2 isoform b [K05093; EC 2.7.10.1]
* Akt2 (25233): RAC-beta serine/threonine-protein kinase [K04456; EC 2.7.11.1]
* Pdgfa (25266): platelet-derived growth factor subunit A precursor [K04359]
* Pdgfra (25267): platelet-derived growth factor receptor alpha precursor [K04363; EC 2.7.10.1]
* Egf (25313): pro-epidermal growth factor precursor [K04357]
* Nfkbia (25493): NF-kappa-B inhibitor alpha [K04734]
* Pik3r1 (25513): phosphatidylinositol 3-kinase regulatory subunit alpha [K02649]
* Plau (25619): urokinase-type plasminogen activator precursor [K01348; EC 3.4.21.73]
* Plat (25692): tissue-type plasminogen activator precursor [K01343; EC 3.4.21.68]
* Zeb1 (25705): zinc finger E-box-binding homeobox 1 [K09299]
* Igf1r (25718): insulin-like growth factor 1 receptor precursor [K05087; EC 2.7.10.1]
* Ccne1 (25729): G1/S-specific cyclin-E1 [K06626]
* E2f3 (291105): transcription factor E2F3 [K06620]
* Folr2 (293154): folate receptor beta precursor [K13649]
* Hras (293621): GTPase HRas [K02833]
* Gstp3 (293656): uncharacterized protein LOC293656 [K23790; EC 2.5.1.18]
* Akt3 (29414): RAC-gamma serine/threonine-protein kinase [K04456; EC 2.7.11.1]
* Slc19a1 (29723): reduced folate transporter [K14609]
* Pik3r2 (29741): phosphatidylinositol 3-kinase regulatory subunit beta [K02649]
* Creb3 (298400): cyclic AMP-responsive element-binding protein 3 [K09048]
* Hsp90aa1 (299331): heat shock protein HSP 90-alpha [K04079]
* Hsp90ab1 (301252): heat shock protein HSP 90-beta [K04079]
* Slc46a1 (303333): proton-coupled folate transporter [K14613]
* Etv5 (303828): ETS translocation variant 5 [K15593]
* Nkx3-1 (305999): homeobox protein Nkx-3.1 [K09348]
* Rela (309165): transcription factor p65 [K04735]
* Ikbkg (309295): NF-kappa-B essential modulator [K07210]
* Chuk (309361): inhibitor of nuclear factor kappa-B kinase subunit alpha [K04467; EC 2.7.11.10]
* Creb3l4 (310616): cyclic AMP-responsive element-binding protein 3-like protein 4 [K09048]
* Spint1 (311331): kunitz-type protease inhibitor 1 precursor [K15619]
* Tcf7l1 (312451): transcription factor 7-like 1 [K04490]
* Sos1 (313845): son of sevenless homolog 1 [K03099]
* Creb3l3 (314638): cyclic AMP-responsive element-binding protein 3-like protein 3 [K09048]
* Mdm2 (314856): E3 ubiquitin-protein ligase Mdm2 [K06643; EC 2.3.2.27]
* Creb3l1 (362165): cyclic AMP-responsive element-binding protein 3-like protein 1 [K09048]
* Creb3l2 (362339): cyclic AMP-responsive element-binding protein 3-like protein 2 [K09048]
* Ccne2 (362485): G1/S-specific cyclin-E2 [K06626]
* Cdk2 (362817): cyclin-dependent kinase 2 [K02206; EC 2.7.11.22]
* Hsp90b1 (362862): endoplasmin precursor [K09487]
* Tcf7 (363595): transcription factor 7 isoform X2 [K02620]
* Pik3cd (366508): phosphatidylinositol 4,5-bisphosphate 3-kinase catalytic subunit delta isoform [K00922; EC 2.7.1.153]
* Hrasl1 (367858): GTPase HRas [K02833]
* E2f1 (399489): transcription factor E2F1 [K17454]
* Creb5 (500131): cyclic AMP-responsive element-binding protein 5 [K09047]
* Pten (50557): phosphatidylinositol 3,4,5-trisphosphate 3-phosphatase and dual-specificity protein phosphatase PTEN [K01110; EC 3.1.3.16, 3.1.3.48, 3.1.3.67]
* Mapk3 (50689): mitogen-activated protein kinase 3 [K04371; EC 2.7.11.24]
* Crebbp (54244): histone lysine acetyltransferase CREBBP [K04498; EC 2.3.1.48]
* Mtor (56718): serine/threonine-protein kinase mTOR [K07203; EC 2.7.11.1]
* Casp9 (58918): caspase-9 [K04399; EC 3.4.22.62]
* Ccnd1 (58919): G1/S-specific cyclin-D1 [K04503]
* Map2k2 (58960): dual specificity mitogen-activated protein kinase kinase 2 [K04369; EC 2.7.12.2]
* Insrr (60663): insulin receptor-related protein precursor [K05086; EC 2.7.10.1]
* Pik3r3 (60664): phosphatidylinositol 3-kinase regulatory subunit gamma [K02649]
* Araf (64363): serine/threonine-protein kinase A-Raf isoform 1 [K08845; EC 2.7.11.1]
* Bad (64639): bcl2-associated agonist of cell death [K02158]
* Srd5a2 (64677): 3-oxo-5-alpha-steroid 4-dehydrogenase 2 [K12344; EC 1.3.1.22]
* Pdgfd (66018): platelet-derived growth factor D precursor [K05450]
* Tcf7l2 (679869): transcription factor 7-like 2 [K04491]
* E2f2 (684111): transcription factor E2F2 isoform X2 [K09389]
* Fgfr1 (79114): fibroblast growth factor receptor 1 precursor [K04362; EC 2.7.10.1]
* Atf4 (79255): cyclic AMP-dependent transcription factor ATF-4 [K04374]
* Pdgfc (79429): platelet-derived growth factor C precursor [K05450]
* Grb2 (81504): growth factor receptor-bound protein 2 [K04364]
* Creb1 (81646): cyclic AMP-responsive element-binding protein 1 isoform A [K05870]
* Mmp9 (81687): matrix metalloproteinase-9 precursor [K01403; EC 3.4.24.35]
* Nfkb1 (81736): nuclear factor NF-kappa-B p105 subunit [K02580]
* Pdpk1 (81745): 3-phosphoinositide-dependent protein kinase 1 [K06276; EC 2.7.11.1]
* Cdkn1b (83571): cyclin-dependent kinase inhibitor 1B [K06624]
* Gsk3b (84027): glycogen synthase kinase-3 beta [K03083; EC 2.7.11.26]
* Ikbkb (84351): inhibitor of nuclear factor kappa-B kinase subunit beta [K07209; EC 2.7.11.10]
* Ctnnb1 (84353): catenin beta-1 [K02105]
* Foxo1 (84482): forkhead box protein O1 [K07201]
* Pik3cb (85243): phosphatidylinositol 4,5-bisphosphate 3-kinase catalytic subunit beta isoform [K00922; EC 2.7.1.153]
* Folh1 (85309): glutamate carboxypeptidase 2 [K14592; EC 3.4.17.21]
* Sos2 (85384): son of sevenless homolog 2 [K03099]

## Compounds on the reference map, across all species
L-Glutamate; Androstenedione; Progesterone; Folate; Testosterone; Cortisol; Cortisone; Estradiol-17beta; N-Acetyl-L-aspartate; Dehydroepiandrosterone; Dihydrotestosterone; Phosphatidylinositol-3,4,5-trisphosphate; Flutamide; N-Acetylaspartylglutamate; 2-Amino-1-methyl-6-phenylimidazo[4,5-b]pyridine

## Diseases
* Prostate cancer (H00024)

## Related pathways
* Steroid hormone biosynthesis; MAPK signaling pathway; Cytokine-cytokine receptor interaction; Cell cycle; p53 signaling pathway; PI3K-Akt signaling pathway; Apoptosis; Folate transport and metabolism; Transcriptional misregulation in cancer

## References
* Nelson WG et al. Prostate cancer. N Engl J Med 349:366-81 (2003) doi:10.1056/NEJMra021562
* Li L et al. The emerging role of the PI3-K-Akt pathway in prostate cancer progression. Prostate Cancer Prostatic Dis 8:108-18 (2005) doi:10.1038/sj.pcan.4500776
* Pienta KJ and Bradley D. Mechanisms underlying the development of androgen-independent prostate cancer. Clin Cancer Res 12:1665-71 (2006) doi:10.1158/1078-0432.CCR-06-0067
* Feldman BJ and Feldman D. The development of androgen-independent prostate cancer. Nat Rev Cancer 1:34-45 (2001) doi:10.1038/35094009
* Heinlein CA and Chang C. Androgen receptor in prostate cancer. Endocr Rev 25:276-308 (2004) doi:10.1210/er.2002-0032
* Koivisto P et al. Androgen receptor gene and hormonal therapy failure of prostate cancer. Am J Pathol 152:1-9 (1998) PMID:9422516
* Zhao XY et al. Glucocorticoids can promote androgen-independent growth of prostate cancer cells through a mutated androgen receptor. Nat Med 6:703-6 (2000) doi:10.1038/76287
* Macri E and Loda M. Role of p27 in prostate carcinogenesis. Cancer Metastasis Rev 17:337-44 (1998) doi:10.1023/A:1006133620914
* Steers WD. 5alpha-reductase activity in the prostate. Urology 58:17-24; discussion 24 (2001) doi:10.1016/S0090-4295(01)01299-7
* Lin D et al. Effects of human and rat glutathione S-transferases on the covalent DNA binding of the N-acetoxy derivatives of heterocyclic amine carcinogens in vitro: a possible mechanism of organ specificity in their carcinogenesis. Cancer Res 54:4920-6 (1994) PMID:8069858
* Grimes CA and Jope RS. The multifaceted roles of glycogen synthase kinase 3beta in cellular signaling. Prog Neurobiol 65:391-426 (2001) doi:10.1016/S0301-0082(01)00011-9
* Leshem O et al. TMPRSS2/ERG promotes epithelial to mesenchymal transition through the ZEB1/ZEB2 axis in a prostate cancer model. PLoS One 6:e21650 (2011) doi:10.1371/journal.pone.0021650
* Yu J et al. An integrated network of androgen receptor, polycomb, and TMPRSS2-ERG gene fusions in prostate cancer progression. Cancer Cell 17:443-54 (2010) doi:10.1016/j.ccr.2010.03.018
* Squire JA. TMPRSS2-ERG and PTEN loss in prostate cancer. Nat Genet 41:509-10 (2009) doi:10.1038/ng0509-509
* Adamo P and Ladomery MR. The oncogene ERG: a key factor in prostate cancer. Oncogene 35:403-14 (2016) doi:10.1038/onc.2015.109
* Burdova A et al. TMPRSS2-ERG gene fusion in prostate cancer. Biomed Pap Med Fac Univ Palacky Olomouc Czech Repub 158:502-10 (2014) doi:10.5507/bp.2014.065
* Helgeson BE et al. Characterization of TMPRSS2:ETV5 and SLC45A3:ETV5 gene fusions in prostate cancer. Cancer Res 68:73-80 (2008) doi:10.1158/0008-5472.CAN-07-5352
* Kim H et al. Estradiol-ERbeta2 signaling axis confers growth and migration of CRPC cells through TMPRSS2-ETV5 gene fusion. Oncotarget 8:62820-62833 (2017) doi:10.18632/oncotarget.11355
* Bakht MK and Beltran H. Biological determinants of PSMA expression, regulation and heterogeneity in prostate cancer. Nat Rev Urol 22:26-45 (2025) doi:10.1038/s41585-024-00900-z
